EMBL GEMs Capnocytophaga haemolytica CCUG 32990: Folate Metabolism
Organism: Capnocytophaga haemolytica CCUG 32990
13 reactions and 7 genes.
The model file names no subsystems; reactions are grouped by the subsystem or pathway that their identifiers have in BiGG, VMH, KEGG or MetaCyc, so a group may be only a fragment of its pathway.

1. Alkaline phosphatase  Dihydroneopterin, EC 3.1.3.1
   2-Amino-4-hydroxy-6-(erythro-1,2,3-trihydroxypropyl)dihydropteridine triphosphate + 3 H2O → Dihydroneopterin + 2 H+ + 3 Phosphate  (cytosol)
   Genes: WP_066430853.1

2. Dihydrofolate reductase
   7,8-Dihydrofolate + NADP+ ⇌ NADPH + Folate  (cytosol)
   Genes: WP_066428783.1

3. Formimidoyltransferase cyclodeaminase reversible, EC 4.3.1.4
   2 H+ + 5forthf c → 5,10-Methenyltetrahydrofolate + Ammonium  (cytosol)

4. Methenyltetrahydrofolate cyclohydrolase, EC 3.5.4.9
   H2O + 5,10-Methenyltetrahydrofolate ⇌ 10-Formyltetrahydrofolate + H+  (cytosol)
   Genes: WP_066430944.1 or WP_066431847.1

5. Methylenetetrahydrofolate dehydrogenase (NADP), EC 1.5.1.5
   5,10-Methylenetetrahydrofolate + NADP+ ⇌ 5,10-Methenyltetrahydrofolate + NADPH  (cytosol)
   Genes: WP_066431847.1

6. Tetrahydrofolate aminomethyltransferase, EC 2.1.2.10
   H2O + 5,10-Methenyltetrahydrofolate → 5-Formyltetrahydrofolate + H+  (cytosol)
   Genes: WP_066430097.1

7. Aminomethyltransferase, EC 2.1.2.10
   5-Formyltetrahydrofolate + H+ → H2O + 5,10-Methenyltetrahydrofolate  (cytosol)
   Genes: WP_066430495.1

8. Glycolaldehyde dehydrogenase, EC 1.2.1.21
   Glycolaldehyde + H2O + NAD+ → Glycolate + 2 H+ + NADH  (cytosol)

9. Formimidoyltransferase cyclodeaminase, EC 4.3.1.4
   L-Glutamate + 5forthf c ⇌ H+ + 5,6,7,8-Tetrahydrofolate + N-Formimidoyl-L-glutamate  (cytosol)

10. Formate-tetrahydrofolate ligase, EC 6.3.4.3
   ATP + Formate + 5,6,7,8-Tetrahydrofolate → 10-Formyltetrahydrofolate + ADP + Phosphate  (cytosol)
   Genes: WP_066430944.1

11. 2-amino-4-hydroxy-6-hydroxymethyldihydropteridine diphosphokinase
   ATP + 2 Amino 4 hydroxy 6 hydroxymethyl 7 8 dihydropteridine → AMP + H+ + 2 Amino 4 hydroxy 6 hydroxymethyl 7 8 dihydropteridine diphosphate  (cytosol)

12. Dihydropteroate synthase, EC 2.5.1.15
   4-Aminobenzoate + 2 Amino 4 hydroxy 6 hydroxymethyl 7 8 dihydropteridine diphosphate → Dihydropteroate + Diphosphate  (cytosol)
   Genes: WP_066429889.1

13. 5,10-methylenetetrahydrofolate reductase (NADH), EC 1.5.1.20
   2 H+ + 5,10-Methylenetetrahydrofolate + NADH → 5-Methyltetrahydrofolate + NAD+  (cytosol)